Removal of superoxide radicals

Organism: Oryza meridionalis
Source: Plant Reactome R-OME-1119403

Inferred computationally, by protein orthology, from the curated rice pathway; names of forms and residue numbers follow that pathway's proteins.

Part of: Reactive oxygen species (ROS) homeostasis

Steps, following the curated links (steps without a link are placed after those that make their inputs):

Step 1. Superoxide dismutase cytosol
Equation: H+ + O2.- => O2 + H2O2
Takes place in: cytosol
Catalyst: SOD/SODCC, superoxide dismutase copper chaperone activity
Where:
  O2.- = superoxide
  SOD/SODCC = any of OMERI07G21780, OMERI03G15680
Follows, from another pathway: RBOHs generate superoxide from oxygen in plasma membrane (in Generation of superoxide radicals)
Next: step 2

Step 2. Catalase cytosol
Equation: 2 H2O2 => H2O + O2
Takes place in: cytosol
Catalyst: catalase cytosol
Where:
  catalase cytosol = any of OMERI03G12250, OMERI08G17650

Step 3. Superoxide dismutase mt
Equation: H+ + O2.- => O2 + H2O2
Takes place in: mitochondrial matrix
Catalyst: OMERI05G10460 [mitochondrion]
Follows, from another pathway: RBOHs generate superoxide from oxygen during respiration in the mitochondria (in Generation of superoxide radicals)

Step 4. Superoxide dismutase plastid
Equation: 2 H+ [plastid stroma] + O2.- [plastid stroma] => H2O2 [plastid stroma] + O2 [plastid]
Catalyst: SOD/SODCC [plastid], superoxide dismutase activity (EC 1.15.1.1)
Follows, from another pathway: RBOH generate superoxide from oxygen in plastid (in Generation of superoxide radicals)
Leads on, in another pathway, to: Removal of superoxide radicals

Participating genes (8): OMERI03G12250, OMERI03G15680, OMERI05G10460, OMERI06G00990, OMERI06G03110, OMERI07G21780, OMERI08G17650, OMERI08G18550